# Carbon fixation in photosynthetic organisms - Micromonospora sp. HM134
KEGG pathway mich00710
Organism: Micromonospora sp. HM134 (Prokaryotes > Bacteria > Actinomycetota > Micromonospora)
Derived from the reference map by orthology, which does not show that the pathway is active here.
Class: Metabolism > Energy metabolism

## CAM (Crassulacean acid metabolism), dark (module M00168, complete in this genome)
Step 1: Phosphoenolpyruvate + CO2 => Oxaloacetate. Orthophosphate + Oxaloacetate <=> H2O + Phosphoenolpyruvate + CO2 (R00345, EC 4.1.1.31). Catalysed by phosphoenolpyruvate carboxylase: FJK98_04700.
Step 2: Oxaloacetate => (S)-Malate. (S)-Malate + NAD+ <=> Oxaloacetate + NADH + H+ (R00342, EC 1.1.1.37). Catalysed by malate dehydrogenase: FJK98_28200.

## Reductive pentose phosphate cycle (Calvin cycle) (module M00165, partly present)
Step 1: CO2 + D-Ribulose 1,5-bisphosphate => 3-Phospho-D-glycerate. Reaction R00024. No gene is listed for this step.
Step 2: 3-Phospho-D-glycerate => 3-Phospho-D-glyceroyl phosphate. ATP + 3-Phospho-D-glycerate <=> ADP + 3-Phospho-D-glyceroyl phosphate (R01512, EC 2.7.2.3). Catalysed by phosphoglycerate kinase: FJK98_23075.
Step 3: 3-Phospho-D-glyceroyl phosphate => D-Glyceraldehyde 3-phosphate. D-Glyceraldehyde 3-phosphate + Orthophosphate + NAD+ <=> 3-Phospho-D-glyceroyl phosphate + NADH + H+ (R01061, EC 1.2.1.12). Catalysed by glyceraldehyde 3-phosphate dehydrogenase (phosphorylating): gap (FJK98_23080).
Step 4: D-Glyceraldehyde 3-phosphate <=> Glycerone phosphate (R01015, EC 5.3.1.1). Catalysed by triosephosphate isomerase (TIM): FJK98_23070.
Step 5: D-Glyceraldehyde 3-phosphate + Glycerone phosphate => D-Fructose 1,6-bisphosphate. D-Fructose 1,6-bisphosphate <=> Glycerone phosphate + D-Glyceraldehyde 3-phosphate (R01068, EC 4.1.2.13). Catalysed by fructose-bisphosphate aldolase, class II: fbaA (FJK98_00830).
Step 6: D-Fructose 1,6-bisphosphate => D-Fructose 6-phosphate. D-Fructose 1,6-bisphosphate + H2O <=> D-Fructose 6-phosphate + Orthophosphate (R00762, EC 3.1.3.11). Catalysed by fructose-1,6-bisphosphatase II: glpX (FJK98_04630).
Step 7: D-Fructose 6-phosphate + D-Glyceraldehyde 3-phosphate <=> D-Erythrose 4-phosphate + D-Xylulose 5-phosphate (R01067, EC 2.2.1.1). Catalysed by transketolase: FJK98_23030, FJK98_32265, FJK98_32270.
Step 8: D-Erythrose 4-phosphate + Glycerone phosphate => Sedoheptulose 1,7-bisphosphate. Sedoheptulose 1,7-bisphosphate <=> Glycerone phosphate + D-Erythrose 4-phosphate (R01829, EC 4.1.2.13). Catalysed by fructose-bisphosphate aldolase, class II: fbaA.
Step 9: From the product of step 7: D-Erythrose 4-phosphate + D-Fructose 6-phosphate => Sedoheptulose 7-phosphate + D-Glyceraldehyde 3-phosphate. Sedoheptulose 7-phosphate + D-Glyceraldehyde 3-phosphate <=> D-Erythrose 4-phosphate + D-Fructose 6-phosphate (R08575, EC 2.2.1.2). Catalysed by transaldolase: tal (FJK98_23035).
Step 10: From the product of step 8: Sedoheptulose 1,7-bisphosphate => Sedoheptulose 7-phosphate. Reaction R01845. No gene is listed for this step.
Step 11: Sedoheptulose 7-phosphate + D-Glyceraldehyde 3-phosphate <=> D-Ribose 5-phosphate + D-Xylulose 5-phosphate (R01641, EC 2.2.1.1). Catalysed by transketolase: FJK98_23030, FJK98_32265, FJK98_32270.
Step 12: D-Ribose 5-phosphate <=> D-Ribulose 5-phosphate (R01056, EC 5.3.1.6). Catalysed by ribose 5-phosphate isomerase B: FJK98_26125.
Step 13: From the product of step 11: D-Xylulose 5-phosphate => D-Ribulose 5-phosphate. D-Ribulose 5-phosphate <=> D-Xylulose 5-phosphate (R01529, EC 5.1.3.1). Catalysed by ribulose-phosphate 3-epimerase: rpe (FJK98_11025).
Step 14: D-Ribulose 5-phosphate => D-Ribulose 1,5-bisphosphate. Reaction R01523. No gene is listed for this step.

## Further reactions
- Pyruvate => Phosphoenolpyruvate. ATP + Pyruvate + Orthophosphate <=> AMP + Phosphoenolpyruvate + Diphosphate (R00206, EC 2.7.9.1). Catalysed by pyruvate, orthophosphate dikinase: ppdK (FJK98_25475), FJK98_11260.

## Modules complete in this genome
- CAM (Crassulacean acid metabolism), dark (M00168)
